Organism: Ramlibacter tataouinensis TTB310. Proteins placed by automatic annotation (unreviewed entries).

Member: tRNA (guanine(46)-N(7))-methyltransferase (EC 2.1.1.33). Genes: trmB (Rta_15030, F5Y4T8)
  guanosine(46) in tRNA + S-adenosyl-L-methionine = N(7)-methylguanosine(46) in tRNA + S-adenosyl-L-homocysteine [RHEA:42708]

Pathway: N(7)-methylguanine-tRNA biosynthesis (trna modification) in Ramlibacter tataouinensis TTB310.
